Organism: Streptococcus pneumoniae. Proteins placed by automatic annotation (unreviewed entries).

Other members. Genes: rmlD (G3GFJ4), cpsO (O52227), cpsO (SAMEA2696453_01654, O54579), cpsO (ERS020924_00277, O54665), cps19fO (SPC19F_0019, P97007), rmlD (NCTC13734_00505, Q9AH81), cps23fR (Q9R918), cps19aO (SAMEA2627268_00458, Q9RQL5), cps19AO (Q9Z640)

Pathway: dTDP-L-rhamnose biosynthesis (carbohydrate biosynthesis) in Streptococcus pneumoniae.
